Clusters of the STRING functional association network
Organism: Cricetulus griseus

PCAF, N-terminal, and Histone H4: Kat2b, I79_008698, I79_008705, Mysm1, Kat2a
Negative regulation of protein localization to chromosome, telomeric region, and Histone H2B: I79_003878, I79_012828, I79_016941, I79_018405, I79_024903
Mixed, incl. Core histone macro-H2A, macro domain, and Histone H4: I79_005256, I79_006049, I79_008713, I79_014809, I79_021761
Histone H3/CENP-A, and Histone H4: I79_000682, Hat1, CgPICR_009863, CgPICR_009864, CgPICR_009874, CgPICR_009876, I79_010126, I79_012827, I79_023605, H671_2g5756
Histone H3/CENP-A, and Histone H4: I79_000682, Hat1, CgPICR_009863, CgPICR_009864, I79_010126
Mixed, incl. Histone H2A conserved site, and Packaging Of Telomere Ends: CgPICR_014457, I79_004825, Hdac9, I79_008709, I79_008721, I79_010992, Nsd2, I79_011871, I79_012822, CgPICR_014095, CgPICR_009887, Hdac8, Hdac7, CgPICR_009899
Histone deacetylase family, and Histone H2A conserved site: I79_004825, Hdac9, I79_008709, I79_011871, CgPICR_014095, Hdac8, Hdac7
Mixed, incl. Packaging Of Telomere Ends, and Septum secundum development: I79_008721, Nsd2, I79_012822, CgPICR_009887, CgPICR_009899
Mixed, incl. NAD binding domain of 6-phosphogluconate dehydrogenase, and Histone H3-di/monomethyl-lysine-4 FAD-dependent demethylase activity: Kdm1b, I79_008696, I79_012831, I79_013026, I79_013678, I79_018567
ESC/E(Z) complex: Suz12, Jarid2, Ezh2, I79_008916, Rbbp7, Ezh1, I79_013777, Eed, Aebp2, Phf19
ESC/E(Z) complex: Suz12, Jarid2, Ezh2, Eed, Aebp2
Mixed, incl. Pre-SET domain, and Regulation of peptidyl-lysine crotonylation: Suv39h2, I79_002264, Cdyl, I79_004650, Wiz, Suv39h1, CgPICR_009875, Ehmt2, Cdyl2, Ehmt1, Rrp8, I79_022048
Pre-SET motif, and Enoyl-CoA hydratase, C-terminal: Suv39h2, I79_002264, Cdyl, I79_004650, CgPICR_009875, Cdyl2
MLL3/4 complex, and Histone methyltransferase activity (H3-K4 specific): Smyd2, I79_003264, Ash2l, Setd1b, I79_006022, I79_006232, Poc1a, Wdr5b, Ncoa6, Rbbp5, I79_007670, Dpy30, Setd3, I79_010844, I79_012799, Cxxc1, I79_014305, I79_014306, Smyd5, Pagr1, Kmt2a, Men1, Kmt2d, I79_019113, Setd1a, Wdr5, Paxip1, I79_025991
MLL3/4 complex, and Histone methyltransferase activity (H3-K4 specific): I79_003264, Ash2l, Setd1b, I79_006022, I79_006232, Poc1a, Wdr5b, Ncoa6, Rbbp5, I79_007670, Dpy30, I79_012799, Cxxc1, I79_014305, I79_014306, Pagr1, Kmt2a, Men1, Kmt2d, I79_019113, Setd1a, Wdr5, Paxip1
MLL3/4 complex, and FY-rich domain, C-terminal region: Ash2l, I79_006022, I79_006232, Wdr5b, Ncoa6, Rbbp5, I79_007670, I79_012799, Pagr1, Kmt2a, Men1, Kmt2d, I79_019113, Wdr5, Paxip1
MLL3/4 complex, and FY-rich domain, C-terminal region: Ash2l, Wdr5b, Rbbp5, I79_007670, I79_012799, Kmt2a, Men1, Kmt2d, I79_019113, Wdr5
MLL3/4 complex: Ash2l, Rbbp5, Kmt2a, Kmt2d, Wdr5
MLL3/4 complex: I79_006022, I79_006232, Ncoa6, Pagr1, Paxip1
Spp1/CFP1, and Histone-lysine N-methyltransferase Set1-like: Setd1b, Dpy30, Cxxc1, I79_014305, I79_014306, Setd1a
SET domain, and Zinc finger, MYND-type: Smyd2, Setd3, I79_010844, Smyd5, I79_025991
HDACs deacetylate histones, and Notch-HLH transcription pathway: I79_000316, I79_000801, I79_001213, Chd4, Mta3, I79_002209, Chd3, Gps2, I79_002860, Phf21a, Sin3a, Arid5a, I79_004680, Mta1, Gatad2a, Sin3b, Zbtb8a, Hdac1, I79_006923, I79_006924, I79_007328, I79_007329, Gatad2b, Arid3b, Arid3a, I79_009243, Hdac2, Kdm1a, Sap30, Hdac5, Arid4b, Ncor2, Hdac4, Mta2, I79_017376, Brms1, I79_017747, I79_017862, Brms1l, I79_018237, I79_018445, Cdk2ap1, Mbd3l1, Rcor2, Arid4a, Mbd2, Znf217, I79_023435, I79_024130, I79_024438
HDACs deacetylate histones, and Histone deacetylase domain: I79_000316, I79_000801, I79_001213, Chd4, Mta3, I79_002209, Chd3, Gps2, I79_002860, Phf21a, Sin3a, I79_004680, Mta1, Gatad2a, Sin3b, Zbtb8a, Hdac1, I79_006923, I79_006924, I79_007329, Gatad2b, I79_009243, Hdac2, Kdm1a, Sap30, Hdac5, Arid4b, Ncor2, Hdac4, Mta2, I79_017376, Brms1, I79_017747, I79_017862, Brms1l, I79_018237, I79_018445, Cdk2ap1, Mbd3l1, Rcor2, Arid4a, Mbd2, Znf217, I79_023435, I79_024130
HDACs deacetylate histones: I79_000801, I79_001213, Chd4, Mta3, I79_002209, Chd3, I79_002860, Phf21a, Sin3a, I79_004680, Mta1, Gatad2a, Sin3b, Zbtb8a, Hdac1, I79_006923, I79_006924, I79_007329, Gatad2b, I79_009243, Hdac2, Kdm1a, Sap30, Arid4b, Mta2, I79_017376, Brms1, I79_017862, Brms1l, Cdk2ap1, Mbd3l1, Rcor2, Arid4a, Mbd2, Znf217, I79_023435, I79_024130
HDACs deacetylate histones: I79_000801, I79_001213, Chd4, Mta3, I79_002209, Chd3, Sin3a, Mta1, Gatad2a, Sin3b, Zbtb8a, Hdac1, I79_006923, I79_006924, I79_007329, Gatad2b, I79_009243, Hdac2, Sap30, Arid4b, Mta2, I79_017376, Brms1, I79_017862, Brms1l, Cdk2ap1, Mbd3l1, Arid4a, Mbd2, I79_023435, I79_024130
Sin3-type complex, and ARID4A/B, PWWP domain: I79_000801, I79_001213, I79_002209, Sin3a, Sin3b, Hdac1, I79_006923, I79_006924, Hdac2, Sap30, Arid4b, Brms1, I79_017862, Brms1l, Arid4a, I79_023435, I79_024130
Sin3 complex, and ARID4A/B, PWWP domain: I79_001213, Sin3a, Sin3b, Hdac1, Hdac2, Sap30, Arid4b
Mixed, incl. Sds3-like, and ARID4A/B, PWWP domain: I79_002209, I79_006923, I79_006924, Brms1, Arid4a, I79_024130
NuRD complex: Chd4, Mta3, Chd3, Mta1, Gatad2a, Zbtb8a, Gatad2b, Mta2, I79_017376, Mbd2
CHDCT2 (NUC038) domain, and MTA R1 domain: Chd4, Chd3, Mta1, Gatad2a, Mta2
Positive regulation of megakaryocyte differentiation, and Suckling behavior: I79_002860, Phf21a, I79_004680, Kdm1a, Rcor2, Znf217
Histone deacetylase 4/5/7/9, and F-box-like/WD repeat-containing protein Ebi-like: Gps2, Hdac5, Ncor2, Hdac4, I79_018237, I79_018445
Positive regulation of histone H3-K36 trimethylation, and Brdt, bromodomain, repeat I: Nsd3, I79_004027, I79_011807, Brd2, Brd3
Mixed, incl. Positive regulation of transcription by RNA polymerase III, and Right ventricular compact myocardium morphogenesis: Dek, Ddx50, I79_006712, Baz1b, Adnp, I79_010350, Trim37, I79_012814, I79_012815, Chd7, I79_013613, Mybbp1a, Myo1c, I79_015405, Chd6, CHD8, I79_019066, Baz1a, I79_023885
Mixed, incl. B-WICH complex, and Domain in different transcription and chromosome remodeling factors: Dek, Ddx50, I79_006712, Baz1b, I79_010350, I79_013613, Mybbp1a, Myo1c, I79_019066, Baz1a, I79_023885
B-WICH complex: Dek, Ddx50, Baz1b, I79_013613, Mybbp1a
Right ventricular compact myocardium morphogenesis, and BRK domain: Adnp, I79_012814, I79_012815, Chd7, I79_015405, CHD8
Histone H2A acetylation, and H3 histone acetyltransferase complex: I79_000598, I79_000882, Ccdc170, Ing4, I79_002155, Shisa9, I79_002183, Kat6b, Brpf1, Dmap1, Vps72, Epc1, I79_004973, I79_005324, D2hgdh, I79_006020, I79_006026, CgPICR_012513, I79_007291, Ep400, Meaf6, I79_008940, I79_009151, Mrgbp, Msl3, Kat6a, Begain, I79_010901, Jade1, CgPICR_016421, Actr6, I79_015070, I79_015234, I79_015238, I79_016082, Tjap1, I79_016309, I79_016346, Brpf3, Msl2, I79_018105, I79_018563, I79_018779, Msl1, I79_019132, I79_019375, Kat8, Epc2, Srcap, Morf4l2, Brd1, Kat5, I79_024170, I79_025921
Histone H2A acetylation, and MSL complex: I79_000598, I79_000882, Ccdc170, I79_002183, Dmap1, Vps72, Epc1, I79_004973, D2hgdh, I79_006020, I79_006026, CgPICR_012513, I79_007291, Ep400, Meaf6, I79_008940, I79_009151, Mrgbp, Msl3, Begain, CgPICR_016421, Actr6, I79_015070, I79_015234, I79_015238, I79_016082, Tjap1, I79_016309, I79_016346, Msl2, I79_018105, I79_018563, I79_018779, Msl1, I79_019375, Kat8, Epc2, Srcap, Morf4l2, Kat5, I79_024170, I79_025921
Histone H2A acetylation: I79_000598, I79_000882, I79_002183, Dmap1, Epc1, I79_004973, D2hgdh, I79_006020, I79_006026, CgPICR_012513, Ep400, Meaf6, I79_009151, Mrgbp, Msl3, I79_015070, I79_015234, I79_015238, I79_016082, I79_016346, Msl2, I79_018105, I79_018563, I79_018779, Msl1, I79_019375, Kat8, Epc2, Morf4l2, Kat5, I79_024170, I79_025921
